One subsystem of EMBL GEMs Rhodococcus tukisamuensis NBRC 100609, a genome-scale metabolic model of Rhodococcus tukisamuensis NBRC 100609: 3 reactions and 1 gene.
The model file names no subsystems; reactions are grouped by the subsystem or pathway that their identifiers have in BiGG, VMH, KEGG or MetaCyc, so a group may be only a fragment of its pathway.

- Alpha-D-Galactose 1-phosphate + H+ + UTP <-> Diphosphate + UDPgalactose in the cytosol. Galactose 1 phosphate uridylyltransferase (EC 2.7.7.64), encoded by WP_072847462.1.
- H2O + Tryptophanyl-beta-D-glucuronide -> D-Glucuronate + H+ + L-Tryptophan in the cytosol. Beta-glucuronidase (tryptophanyl), no gene assigned.
- L-Tryptophan + UDP-D-glucuronate <-> UDP + Tryptophanyl-beta-D-glucuronide in the cytosol. Glucuronosyltransferase (tryptophanyl), no gene assigned.

Subsystem: Galactose metabolism